One subsystem of AGORA2 Pantoea agglomerans 4, a genome-scale metabolic model of Pantoea agglomerans 4, version 2.01: 29 reactions and 36 genes.
Reactions are grouped by the subsystem they have in other AGORA2 strains.

- FAD + D-gluconate → 2-Dehydro-D-gluconate + FADH2 in the cytoplasm. gluconate 2-dehydrogenase (acceptor) (EC 1.1.99.3), encoded by Pantoea_agglomerans_4__.RAST.CDS.433 or Pantoea_agglomerans_4__.RAST.CDS.608 or Pantoea_agglomerans_4__.RAST.CDS.432 or Pantoea_agglomerans_4__.RAST.CDS.607 or Pantoea_agglomerans_4__.RAST.CDS.609 or Pantoea_agglomerans_4__.RAST.CDS.434. MetaNetX MNXR82947.
- ATP + 2-deoxy-D-ribose → 2-deoxy-D-ribose 5-phosphate(2-) + ADP + H+ in the cytoplasm. Deoxyribokinase (EC 2.7.1.15), encoded by Pantoea_agglomerans_4__.RAST.CDS.684 or Pantoea_agglomerans_4__.RAST.CDS.115 or Pantoea_agglomerans_4__.RAST.CDS.1956. Rhea 30874; KEGG R02750; MetaNetX MNXR97781.
- 2-deoxy-D-ribose 5-phosphate(2-) ⇌ Acetaldehyde + Glyceraldehyde 3-phosphate in the cytoplasm. 2-Deoxy-D-ribose-5-phosphate acetaldehyde-lyase (EC 4.1.2.4), encoded by Pantoea_agglomerans_4__.RAST.CDS.3218. MetaNetX MNXR50871.
- Glyceraldehyde 3-phosphate + Sedoheptulose 7-phosphate ⇌ D-Erythrose 4-phosphate + D-Fructose 6-phosphate in the cytoplasm. Transaldolase (EC 2.2.1.2), encoded by Pantoea_agglomerans_4__.RAST.CDS.2832 or Pantoea_agglomerans_4__.RAST.CDS.709. KEGG R01827; MetaNetX MNXR104715.
- Sedoheptulose 1,7-bisphosphate ⇌ Dihydroxyacetone phosphate + D-Erythrose 4-phosphate in the cytoplasm. Sedoheptulose 1,7-bisphosphate D-glyceraldehyde-3-phosphate-lyase (EC 4.1.2.13), encoded by Pantoea_agglomerans_4__.RAST.CDS.635 or Pantoea_agglomerans_4__.RAST.CDS.3141 or Pantoea_agglomerans_4__.RAST.CDS.639. MetaNetX MNXR2186.
- D-Erythrose 4-phosphate + D-xylulose 5-phosphate(2-) ⇌ D-Fructose 6-phosphate + Glyceraldehyde 3-phosphate in the cytoplasm. Transketolase (EC 2.2.1.1), encoded by Pantoea_agglomerans_4__.RAST.CDS.2833 or Pantoea_agglomerans_4__.RAST.CDS.3144 or Pantoea_agglomerans_4__.RAST.CDS.4326 or Pantoea_agglomerans_4__.RAST.CDS.1606 or Pantoea_agglomerans_4__.RAST.CDS.4327 or Pantoea_agglomerans_4__.RAST.CDS.1605. KEGG R01830; MetaNetX MNXR104869.
- alpha-D-Ribose 5-phosphate + D-xylulose 5-phosphate(2-) ⇌ Glyceraldehyde 3-phosphate + Sedoheptulose 7-phosphate in the cytoplasm. Transketolase (EC 2.2.1.1), encoded by Pantoea_agglomerans_4__.RAST.CDS.2833 or Pantoea_agglomerans_4__.RAST.CDS.3144 or Pantoea_agglomerans_4__.RAST.CDS.4326 or Pantoea_agglomerans_4__.RAST.CDS.1606 or Pantoea_agglomerans_4__.RAST.CDS.4327 or Pantoea_agglomerans_4__.RAST.CDS.1605. MetaNetX MNXR104868.
- ATP + Sedoheptulose 7-phosphate → ADP + H+ + Sedoheptulose 1,7-bisphosphate in the cytoplasm. ATPSedoheptulose 7-phosphate 1-phosphotransferase (EC 2.7.1.11), encoded by Pantoea_agglomerans_4__.RAST.CDS.38 or Pantoea_agglomerans_4__.RAST.CDS.1911. MetaNetX MNXR4174.
- 2-Deoxy-D-ribose 1-phosphate ⇌ 2-deoxy-D-ribose 5-phosphate(2-) in the cytoplasm. 2-Deoxy-D-Ribose 1-Phosphate 1, 5-Phosphomutase Ec:5.4.2.7, encoded by Pantoea_agglomerans_4__.RAST.CDS.3216. MetaNetX MNXR4396.
- beta-D-glucose 6-phosphate + NADP+ ⇌ 6-phospho-D-glucono-1,5-lactone + H+ + NADPH in the cytoplasm. beta-D-Glucose-6-phosphateNADP+ 1-oxoreductase (EC 1.1.1.49), encoded by Pantoea_agglomerans_4__.RAST.CDS.2287. MetaNetX MNXR2456.
- 6-phospho-D-glucono-1,5-lactone + H2O → 6-Phospho-D-gluconate + H+ in the cytoplasm. 6-Phosphogluconolactonase (EC 3.1.1.31), encoded by Pantoea_agglomerans_4__.RAST.CDS.1235. Rhea 12559; KEGG R02035; MetaNetX MNXR102539.
- 6-Phospho-D-gluconate → 2-Dehydro-3-deoxy-D-gluconate 6-phosphate + H2O in the cytoplasm. 6-phosphogluconate dehydratase (EC 4.2.1.12), no gene assigned. MetaNetX MNXR1874.
- 2-Dehydro-3-deoxy-D-gluconate 6-phosphate → Glyceraldehyde 3-phosphate + Pyruvate in the cytoplasm. 2-dehydro-3-deoxy-phosphogluconate aldolase (EC 4.1.2.14), no gene assigned.
- 6-Phospho-D-gluconate + NADP+ → CO2 + NADPH + D-ribulose 5-phosphate(2-) in the cytoplasm. Phosphogluconate Dehydrogenase (EC 1.1.1.351, 1.1.1.44), encoded by Pantoea_agglomerans_4__.RAST.CDS.2570. Rhea 10119; KEGG R01528; MetaNetX MNXR100389.
- D-ribulose 5-phosphate(2-) ⇌ D-xylulose 5-phosphate(2-) in the cytoplasm. Ribulose 5-Phosphate 3-Epimerase (EC 5.1.3.1), encoded by Pantoea_agglomerans_4__.RAST.CDS.3525. KEGG R01529; MetaNetX MNXR104083.
- phosphate + D-xylulose 5-phosphate(2-) → Acetyl phosphate + Glyceraldehyde 3-phosphate + H2O in the cytoplasm. D-Xylulose 5-phosphate D-glyceraldehyde-3-phosphate-lyase (EC 4.1.2.22), encoded by Pantoea_agglomerans_4__.RAST.CDS.3703. MetaNetX MNXR79509.
- alpha-D-Ribose 5-phosphate ⇌ D-ribulose 5-phosphate(2-) in the cytoplasm. Ribose-5-Phosphate Isomerase (EC 5.3.1.6), encoded by Pantoea_agglomerans_4__.RAST.CDS.3136. MetaNetX MNXR104084.
- 6-Phospho-D-gluconate + NAD+ → CO2 + NADH + D-ribulose 5-phosphate(2-) in the cytoplasm. phosphogluconate dehydrogenase, NAD-dependent, encoded by Pantoea_agglomerans_4__.RAST.CDS.2570. MetaNetX MNXR22552.
- D-Glucose 6-phosphate + NADP+ → 6-phospho-D-glucono-1,5-lactone + H+ + NADPH in the cytoplasm. glucose 6-phosphate dehydrogenase, encoded by Pantoea_agglomerans_4__.RAST.CDS.2287.
- D-glucose [periplasm] + H2O [periplasm] + Ubiquinone-8 [cytoplasm] → D-gluconate [periplasm] + H+ [periplasm] + Ubiquinol-8 [cytoplasm]. Glucose dehydrogenase (ubiquinone-8 as acceptor), periplasmatic, no gene assigned.
- ATP + D-gluconate → 6-Phospho-D-gluconate + ADP + H+ in the cytoplasm. gluconokinase (EC 2.7.1.12), encoded by Pantoea_agglomerans_4__.RAST.CDS.3585. Rhea 19436; KEGG R01737; MetaNetX MNXR100390.
- beta D-glucose + NAD+ ⇌ Gluconolactone + H+ + NADH in the cytoplasm. beta-D-Glucose:NAD+ 1-oxoreductase (EC 1.1.1.47), encoded by Pantoea_agglomerans_4__.RAST.CDS.4202. MetaNetX MNXR14840.
- beta D-glucose + NADP+ ⇌ Gluconolactone + H+ + NADPH in the cytoplasm. beta-D-Glucose:NADP+ 1-oxoreductase (EC 1.1.1.47), encoded by Pantoea_agglomerans_4__.RAST.CDS.4202. MetaNetX MNXR6068.
- alpha-D-Ribose 1-phosphate ⇌ alpha-D-Ribose 5-phosphate in the cytoplasm. Phosphopentomutase (EC 5.4.2.-, 5.4.2.2, 5.4.2.7), encoded by Pantoea_agglomerans_4__.RAST.CDS.3216. MetaNetX MNXR103115.
- ATP + alpha-D-Ribose 5-phosphate ⇌ AMP + H+ + 5-Phospho-alpha-D-ribose 1-diphosphate in the cytoplasm. Phosphoribosylpyrophosphate Synthetase (EC 2.7.6.1), encoded by Pantoea_agglomerans_4__.RAST.CDS.1679. MetaNetX MNXR103215.
- ATP + D-ribose → ADP + H+ + alpha-D-Ribose 5-phosphate in the cytoplasm. Ribokinase (EC 2.7.1.15), encoded by Pantoea_agglomerans_4__.RAST.CDS.684 or Pantoea_agglomerans_4__.RAST.CDS.115 or Pantoea_agglomerans_4__.RAST.CDS.1956. MetaNetX MNXR103431.
- ATP + D-ribulose → ADP + H+ + D-ribulose 5-phosphate(2-) in the cytoplasm. D-Ribulokinase (EC 2.7.1.47), encoded by Pantoea_agglomerans_4__.RAST.CDS.1866.
- ATP + L-Ribulose → ADP + H+ + L-Ribulose 5-phosphate in the cytoplasm. L-ribulokinase (L-ribulose) (EC 2.7.1.16), encoded by Pantoea_agglomerans_4__.RAST.CDS.1866. MetaNetX MNXR5448.
- ATP + D-xylulose → ADP + H+ + D-xylulose 5-phosphate(2-) in the cytoplasm. Xylulokinase (EC 2.7.1.17), encoded by Pantoea_agglomerans_4__.RAST.CDS.2727 or Pantoea_agglomerans_4__.RAST.CDS.150. KEGG R01639; MetaNetX MNXR105255.

Genes: Pantoea_agglomerans_4__.RAST.CDS.433, Pantoea_agglomerans_4__.RAST.CDS.608, Pantoea_agglomerans_4__.RAST.CDS.432, Pantoea_agglomerans_4__.RAST.CDS.607, Pantoea_agglomerans_4__.RAST.CDS.609, Pantoea_agglomerans_4__.RAST.CDS.434, Pantoea_agglomerans_4__.RAST.CDS.684, Pantoea_agglomerans_4__.RAST.CDS.115, Pantoea_agglomerans_4__.RAST.CDS.1956, Pantoea_agglomerans_4__.RAST.CDS.3218, Pantoea_agglomerans_4__.RAST.CDS.635, Pantoea_agglomerans_4__.RAST.CDS.3141, Pantoea_agglomerans_4__.RAST.CDS.639, Pantoea_agglomerans_4__.RAST.CDS.2287, Pantoea_agglomerans_4__.RAST.CDS.2570, Pantoea_agglomerans_4__.RAST.CDS.3585, Pantoea_agglomerans_4__.RAST.CDS.4202, Pantoea_agglomerans_4__.RAST.CDS.38, Pantoea_agglomerans_4__.RAST.CDS.1911, Pantoea_agglomerans_4__.RAST.CDS.1235, Pantoea_agglomerans_4__.RAST.CDS.3216, Pantoea_agglomerans_4__.RAST.CDS.1679, Pantoea_agglomerans_4__.RAST.CDS.1866, Pantoea_agglomerans_4__.RAST.CDS.3525, Pantoea_agglomerans_4__.RAST.CDS.3136, Pantoea_agglomerans_4__.RAST.CDS.2832, Pantoea_agglomerans_4__.RAST.CDS.709, Pantoea_agglomerans_4__.RAST.CDS.2833, Pantoea_agglomerans_4__.RAST.CDS.3144, Pantoea_agglomerans_4__.RAST.CDS.4326, Pantoea_agglomerans_4__.RAST.CDS.1606, Pantoea_agglomerans_4__.RAST.CDS.4327, Pantoea_agglomerans_4__.RAST.CDS.1605, Pantoea_agglomerans_4__.RAST.CDS.3703, Pantoea_agglomerans_4__.RAST.CDS.2727, Pantoea_agglomerans_4__.RAST.CDS.150

Subsystem: Pentose phosphate pathway